2-carboxy-1,4-naphthoquinol biosynthesis

Organism: Olea europaea var. sylvestris
Source: Oeuropaea_sylvestrisCyc enzyme list, placed on PMN pathways by enzyme name (computationally predicted pathway/genome database)

Identifier: PWY-5837
Pathway class: 1,4-Dihydroxy-2-Naphthoate Biosynthesis
Part of: superpathway of phylloquinol biosynthesis
Linked pathways: 1,4-dihydroxy-2-naphthoate -> demethylmenaquinol-8 biosynthesis I
Evidence in the reference record: experimental

Summary (from the reference record of this pathway):
2-carboxy-1,4-naphthoquinol is a branch point metabolite leading to the biosynthesis of menaquinone (vitamin K2, in bacteria), phylloquinone (vitamin K1 in plants), and many plant pigments, including some two-ring naphthoquinones (such as lawsone and juglone) and the three-ring anthraquinones (such as alizarin and munjistin). These pigments are mostly found in Rubiaceae, where at least some of them are phytoalexins involved in plant defense. Many of these pigments were used as dyes since the early human history. The benzenoid ring (or A ring) of 1,4-dihydroxy-2-naphthoate is derived from chorismate, derived via the shikimate pathway. The quinone ring (or B ring) is formed by addition of 2-oxoglutarate.

Reactions in order:
1. chorismate => isochorismate (EC 5.4.4.2; ISOCHORSYN-RXN)
   enzyme: isochorismate synthase, encoded by Oeu006476.1, Oeu048740.1
2. H+ + isochorismate + 2-oxoglutarate => (1R,2S,5S,6S)-2-succinyl-5-enolpyruvyl-6-hydroxycyclohex-3-ene-1-carboxylate + CO2 (EC 2.2.1.9; 2.5.1.64-RXN)
   enzyme: 2-succinyl-5-enolpyruvyl-6-hydroxy-3-cyclohexene-1-carboxylate synthase, encoded by Oeu027415.2
3. (1R,2S,5S,6S)-2-succinyl-5-enolpyruvyl-6-hydroxycyclohex-3-ene-1-carboxylate => (1R,6R)-6-hydroxy-2-succinylcyclohexa-2,4-diene-1-carboxylate + pyruvate (EC 4.2.99.20; RXN-9310)
   enzyme: (1R,6R)-2-succinyl-6-hydroxy-2,4-cyclohexadiene-1-carboxylate synthase, encoded by Oeu027415.2
4. (1R,6R)-6-hydroxy-2-succinylcyclohexa-2,4-diene-1-carboxylate => 2-succinylbenzoate + H2O (EC 4.2.1.113; O-SUCCINYLBENZOATE-COA-SYN-RXN)
   enzyme: o-succinylbenzoate synthase, encoded by Oeu027415.2
5. 2-succinylbenzoate + coenzyme A + ATP => 4-(2'-carboxyphenyl)-4-oxobutyryl-CoA + AMP + diphosphate (EC 6.2.1.26; O-SUCCINYLBENZOATE-COA-LIG-RXN)
   no enzyme is linked to this step in the database
6. H+ + 4-(2'-carboxyphenyl)-4-oxobutyryl-CoA => 1,4-dihydroxy-2-naphthoyl-CoA + H2O (EC 4.1.3.36; NAPHTHOATE-SYN-RXN)
   enzyme: 1,4-dihydroxy-2-naphthoyl-CoA synthase, encoded by Oeu055456.1
7. 1,4-dihydroxy-2-naphthoyl-CoA + H2O => H+ + 1,4-dihydroxy-2-naphthoate + coenzyme A (EC 3.1.2.28; RXN-9311)
   enzyme: 1,4-dihydroxy-2-naphthoyl-CoA hydrolase, encoded by Oeu002210.1, Oeu027415.2

Genes (5): Oeu006476.1, Oeu048740.1, Oeu027415.2, Oeu055456.1, Oeu002210.1
